AGORA2 Bacteroides thetaiotaomicron VPI 5482: Vitamin B2 metabolism
Organism: Bacteroides thetaiotaomicron VPI 5482
14 reactions and 15 genes.

- D-ribulose 5-phosphate(2-) -> 3,4-dihydroxy-2-butanone 4-phosphate + Formate + H+ in the cytosol. 3,4-Dihydroxy-2-butanone-4-phosphate synthase (EC 4.1.99.12), encoded by 226186.12.2477_6.peg. MetaNetX MNXR26412.
- 4-(1-D-Ribitylamino)-5-aminouracil + 3,4-dihydroxy-2-butanone 4-phosphate -> 6,7-Dimethyl-8-(1-D-ribityl)lumazine + 2 H2O + phosphate in the cytosol. riboflavin synthase (EC 2.5.1.9), encoded by 226186.12.4324_8.peg. MetaNetX MNXR82301.
- 2 6,7-Dimethyl-8-(1-D-ribityl)lumazine -> 4-(1-D-Ribitylamino)-5-aminouracil + Riboflavin in the cytosol. riboflavin synthase (EC 2.5.1.9), encoded by 226186.12.1346_10.peg. MetaNetX MNXR84099.
- ATP + Riboflavin -> ADP + FMN + H+ in the cytosol. Riboflavin Kinase (EC 2.7.1.26), encoded by 226186.12.2593_19_17.peg. KEGG R00549; MetaNetX MNXR103429.
- ATP + FMN + H+ -> FAD + Diphosphate in the cytosol. FMN Adenylyltransferase (EC 2.7.7.2), encoded by 226186.12.2593_19_17.peg. Rhea 17240; KEGG R00161; MetaNetX MNXR95501.
- FMN + H+ + NADPH -> Reduced FMN + NADP+ in the cytosol. FMN reductase (EC 1.5.1.29), encoded by 6666666.58896.peg.1221 or 6666666.58896.peg.2305 or 6666666.58896.peg.233. MetaNetX MNXR68997.
- 2,5-Diamino-6-(ribosylamino)-4-(3H)-pyrimidinone 5-phosphate + H2O + H+ -> 5-Amino-6-(5-phosphoribosylamino)uracil + Ammonium in the cytosol. diaminohydroxyphosphoribosylaminopryrimidine deaminase (25drapp) (EC 3.5.4.26), encoded by 226186.12.3789_2_5.peg.
- 5-Amino-6-(5-phosphoribosylamino)uracil + H+ + NADPH -> 5-Amino-6-(5-phosphoribitylamino)uracil + NADP+ in the cytosol. 5-amino-6-(5-phosphoribosylamino)uracil reductase (EC 1.1.1.193), encoded by 226186.12.3789_2_5.peg. MetaNetX MNXR745.
- 5-Amino-6-(5-phosphoribitylamino)uracil + H2O -> 4-(1-D-Ribitylamino)-5-aminouracil + phosphate in the cytosol. pyrimidine phosphatase (EC 3.1.3.-), no gene assigned. MetaNetX MNXR4352.
- 4 Fe2+ + 4 H+ + O2 -> 4 Fe3+ + 2 H2O in the cytosol. Ferroxidase (EC 1.16.3.1), encoded by 6666666.58896.peg.5019. MetaNetX MNXR2250.
- GTP + 3 H2O -> 2,5-Diamino-6-hydroxy-4-(5-phosphoribosylamino)-pyrimidine + Formate + 2 H+ + Diphosphate in the cytosol. GTP cyclohydrolase II (EC 3.5.4.25), encoded by 226186.12.2477_6.peg. MetaNetX MNXR2835.
- 2,5-Diamino-6-hydroxy-4-(5-phosphoribosylamino)-pyrimidine + H2O + H+ -> 5-Amino-6-(5-phosphoribosylamino)uracil + Ammonium in the cytosol. diaminohydroxyphosphoribosylaminopyrimidine deaminase (EC 3.5.4.26), encoded by 6666666.58896.peg.3975 and 6666666.58896.peg.3975. MetaNetX MNXR82287.
- ATP + GTP -> AMP + Guanosine 3-diphosphate 5-triphosphate + H+ in the cytosol. GTP diphosphokinase (EC 2.7.6.5), encoded by 6666666.58896.peg.4258 or 6666666.58896.peg.736. MetaNetX MNXR69192.
- H2O + NMN -> phosphate + N-Ribosylnicotinamide in the cytosol. 5-Nucleotidase (dTMP) (EC 3.1.3.35, 3.1.3.5, 3.1.3.89), encoded by 6666666.58896.peg.1313 or 6666666.58896.peg.2611 or 6666666.58896.peg.2612. MetaNetX MNXR15016.